Organism: Homo sapiens
Evidence: text mining, prediction, high-throughput screens or automatic expansion of pathway diagrams; not curated as such by hand

Text-mined or predicted regulation:
- Transcription factors without a cited paper, each regulates transcription of [this gene product]: ELF1 [ENCODE-proximal]; MYC [RegNetwork, TRED, DoRothEA confidence D]

Target: ZFPL1
Identifier: O95159
Protein name: Zinc finger protein-like 1